Path2Models BMID000000141736: Glucosinolate biosynthesis
Organism: Sclerotinia sclerotiorum (strain ATCC 18683 / 1980 / Ss-1)
3 reactions and 3 genes.
The model assigns no subsystems; reactions are grouped by the KEGG pathway of their KEGG reaction, so a group may be only a fragment of its pathway. Arrows are two-way because the pipeline did not curate directions.

- 3-methyl-2-oxobutanoate + L-glutamate <-> L-valine zwitterion + 2-oxoglutarate in the intracellular. L-Valine:2-oxoglutarate aminotransferase (EC 2.6.1.42, 2.6.1.6), encoded by SS1G_06885 or SS1G_10547 or SS1G_12816.
- 2-oxoglutarate + L-isoleucine zwitterion <-> (S)-3-methyl-2-oxovalerate + L-glutamate in the intracellular. L-Isoleucine:2-oxoglutarate aminotransferase (EC 2.6.1.42, 2.6.1.67), encoded by SS1G_06885 or SS1G_10547 or SS1G_12816.
- 4-methyl-2-oxopentanoate + L-glutamate <-> L-leucine zwitterion + 2-oxoglutarate in the intracellular. L-Leucine:2-oxoglutarate aminotransferase (EC 2.6.1.42, 2.6.1.6, 2.6.1.67), encoded by SS1G_06885 or SS1G_10547 or SS1G_12816.